L-phenylalanine biosynthesis in Salicibibacter cibi

Class: Amino-acid biosynthesis. Proteins placed by automatic annotation (unreviewed entries).

Sub-pathway: phenylpyruvate from prephenate
Step 1 of 1: prephenate dehydratase (EC 4.2.1.51). Genes: pheA (HUG20_06435, A0A7T6Z9R9)
  prephenate + H(+) = 3-phenylpyruvate + CO2 + H2O [RHEA:21648]
